Pathway: Ribosome - Candidatus Marifrigoribacter sp. Uisw_064
KEGG pathway maui03010
Organism: Candidatus Marifrigoribacter sp. Uisw_064 (Prokaryotes > Bacteria > Bacteroidota > Marifrigoribacter)
Genes are placed on KEGG's reference pathway by orthology. The organism may not use every step.
Only part of this genome's gene assignments is listed here.
Class: Genetic Information Processing > Translation

Genes:
  rplK (ABXT64_09220): large subunit ribosomal protein L11 [K02867]
  rplN (ABXT64_08435): large subunit ribosomal protein L14 [K02874]
  rplP (ABXT64_08420): large subunit ribosomal protein L16 [K02878]
  rplX (ABXT64_08440): large subunit ribosomal protein L24 [K02895]
  rpmB (ABXT64_09685): large subunit ribosomal protein L28 [K02902]
  rplC (ABXT64_08385): large subunit ribosomal protein L3 [K02906]
  rpmG (ABXT64_09690): large subunit ribosomal protein L33 [K02913]
  ykgO (ABXT64_08495): large subunit ribosomal protein L36 [K02919]
  rpsL (ABXT64_08365): small subunit ribosomal protein S12 [K02950]
  rpsN (ABXT64_08450): small subunit ribosomal protein S14 [K02954]
  rpsR (ABXT64_00540): small subunit ribosomal protein S18 [K02963]
  rpsS (ABXT64_08405): small subunit ribosomal protein S19 [K02965]
  rpsF (ABXT64_00545): small subunit ribosomal protein S6 [K02990]
  rpsG (ABXT64_08370): small subunit ribosomal protein S7 [K02992]
  rpsH (ABXT64_08455): small subunit ribosomal protein S8 [K02994]
  rpsI (ABXT64_04065): small subunit ribosomal protein S9 [K02996]
